Molybdopterin biosynthesis in Phaetusa simplex

Class: Cofactor biosynthesis. Proteins placed by automatic annotation (unreviewed entries).

Member: molybdopterin molybdotransferase (EC 2.10.1.1); molybdopterin adenylyltransferase (EC 2.7.7.75). Genes: Gphn (PHASIM_R01571, A0A7L4AKP9)
  adenylyl-molybdopterin + molybdate = Mo-molybdopterin + AMP + H(+) [RHEA:35047]
  molybdopterin + ATP + H(+) = adenylyl-molybdopterin + diphosphate [RHEA:31331]
Member: cyclic pyranopterin monophosphate synthase (EC 4.6.1.17); GTP 3',8-cyclase (EC 4.1.99.22). Genes: Mocs1 (PHASIM_R00823, A0A7L4AVH3)
  (8S)-3',8-cyclo-7,8-dihydroguanosine 5'-triphosphate = cyclic pyranopterin phosphate + diphosphate [RHEA:49580]
  GTP + AH2 + S-adenosyl-L-methionine = (8S)-3',8-cyclo-7,8-dihydroguanosine 5'-triphosphate + 5'-deoxyadenosine + L-methionine + A + H(+) [RHEA:49576]
Other members. Genes: Mocs2 (PHASIM_R15143, A0A7L4BMW8)
